Organism: Sequoiadendron giganteum
Source: MapMan bin assignment (PLAZA 5.0)

Asparagine (8):
SEGI_24220, SEGI_33651, SEGI_14003, SEGI_40602, SEGI_38186, SEGI_13800, SEGI_23332, SEGI_24247

Acids (40):
SEGI_00669 SEGI_01962 SEGI_02944 SEGI_03210 SEGI_04002 SEGI_04997 SEGI_08533 SEGI_10085 SEGI_10776 SEGI_12812 SEGI_13472 SEGI_13543 SEGI_13708 SEGI_14006 SEGI_15548 SEGI_17386 SEGI_17803 SEGI_18757 SEGI_19366 SEGI_21259 SEGI_24111 SEGI_24799 SEGI_25214 SEGI_26953 SEGI_27313
SEGI_29603 SEGI_29918 SEGI_29945 SEGI_30189 SEGI_30541 SEGI_30716 SEGI_31062 SEGI_35498 SEGI_35768 SEGI_36113 SEGI_37242 SEGI_38009 SEGI_39538 SEGI_39868 SEGI_41371

MapMan bin: Amino acid metabolism > biosynthesis > aspartate family
Identifier: 4.1.2
Parent bin: Amino acid metabolism > biosynthesis
Child terms with annotated genes: Amino acid metabolism > biosynthesis > aspartate family > asparagine (8); Amino acid metabolism > biosynthesis > aspartate family > aspartate-derived amino acids (40)
